# Escherichia coli ATCC 43889

Carbohydrate-active enzymes of this genome, by CAZy family (locus or protein name [GenBank protein]).
Taxonomy ID: 562
Lineage: cellular organisms; Bacteria; Pseudomonadati; Pseudomonadota; Gammaproteobacteria; Enterobacterales; Enterobacteriaceae; Escherichia
Glycoside Hydrolases (GH) in 57 proteins; GlycosylTransferases (GT) in 45 proteins; Carbohydrate Esterases (CE) in 6 proteins; Carbohydrate-Binding Modules (CBM) in 8 proteins

GH1 (2): A8714_22620 [QDK10404.1]; A8714_23680 [QDK10414.1]
GH2 (2): A8714_12055 (LacZ) [QDK07191.1]; A8714_21660 [QDK08917.1]
GH3 (2): A8714_27100 [QDK09898.1]; A8714_06880 [QDK06264.1]
GH4 (3): A8714_02010 [QDK05400.1]; A8714_18040 [QDK08249.1]; A8714_15520 [QDK07810.1]
GH8 (1): A8714_19255 [QDK08471.1]
GH13 (5): A8714_04540 (fragment) [QDK05844.1]; A8714_14905 [QDK07697.1]; A8714_00815 [QDK05179.1]; A8714_19005 [QDK08426.1]; A8714_04545 (fragment) [QDK05845.1]
GH23 (4): A8714_05890 (EmtA) [QDK06082.1]; A8714_22280 [QDK09026.1]; A8714_14150 [QDK07567.1]; A8714_24500 [QDK09417.1]
GH23+CBM50+CBM50 (1): A8714_13000 [QDK07354.1]
GH24 (13): A8714_09805 [QDK06788.1]; A8714_28530 [QDK10161.1]; A8714_03000 (fragment) [QDK05567.1]; A8714_00450 [QDK05112.1]; A8714_03005 (fragment) [QDK05568.1]; A8714_04990 [QDK05926.1]; A8714_25815 [QDK09658.1]; A8714_27345 [QDK09941.1]; A8714_05360 [QDK05995.1]; A8714_03355 [QDK05627.1]; A8714_24105 (fragment) [QDK09352.1]; A8714_08385 [QDK06532.1]; A8714_06650 [QDK06221.1]
GH25 (1): A8714_27645 [QDK09996.1]
GH31 (2): A8714_17010 [QDK08074.1]; A8714_18505 [QDK08331.1]
GH32 (1): A8714_25470 [QDK09596.1]
GH37 (1): A8714_19320 [QDK08482.1]
GH63 (1): A8714_21640 [QDK08913.1]
GH65 (1): A8714_04500 [QDK05836.1]
GH73 (1): A8714_07010 [QDK06290.1]
GH77 (1): A8714_20040 [QDK08618.1]
GH102 (1): A8714_23175 [QDK09186.1]
GH103 (1): A8714_23755 [QDK09290.1]
GH104 (2): A8714_06235 [QDK06144.1]; A8714_27825 [QDK10030.1]
GH127 (1): A8714_18975 [QDK08420.1]
GH186 (2): A8714_07175 (MdoG) [QDK06321.1]; A8714_04165 (MdoD) [QDK05774.1]
GHnc (4): A8714_19010 [QDK08427.1]; A8714_18275 [QDK08290.1]; A8714_22945 [QDK09144.1]; A8714_06930 [QDK06274.1]
GT2 (9): A8714_07960 [QDK06459.1]; A8714_28070 [QDK10075.1]; A8714_28050 [QDK10071.1]; A8714_28145 [QDK10090.1]; A8714_18795 [QDK08385.1]; A8714_26430 [QDK09776.1]; A8714_19675 [QDK08550.1]; A8714_07170 [QDK10256.1]; A8714_19245 (BcsA) [QDK08469.1]
GT4 (6): A8714_18755 [QDK08377.1]; A8714_18730 [QDK08372.1]; A8714_28170 [QDK10094.1]; A8714_28845 [QDK10486.1]; A8714_28095 [QDK10080.1]; A8714_28125 [QDK10086.1]
GT5 (1): A8714_19960 [QDK08603.1]
GT8 (2): A8714_18750 [QDK08376.1]; A8714_18740 [QDK08374.1]
GT9 (3): A8714_18765 [QDK08379.1]; A8714_18725 [QDK08371.1]; A8714_18770 [QDK08380.1]
GT19 (1): A8714_13150 [QDK07378.1]
GT20 (1): A8714_01140 [QDK05235.1]
GT26 (1): A8714_17465 [QDK08149.1]
GT28 (1): A8714_13605 [QDK07467.1]
GT30 (1): A8714_18720 [QDK08370.1]
GT35 (2): A8714_19965 [QDK08604.1]; A8714_20035 [QDK08617.1]
GT44 (3): A8714_22170 (fragment) [QDK09011.1]; A8714_28700 [QDK10460.1]; A8714_22175 [QDK09012.1]
GT51 (4): A8714_13305 [QDK07408.1]; A8714_20990 [QDK08794.1]; A8714_24695 [QDK09455.1]; A8714_20145 [QDK08638.1]
GT56 (1): A8714_17475 [QDK08151.1]
GT83 (1): A8714_26415 [QDK09773.1]
GT119 (2): A8714_10630 [QDK06928.1]; A8714_13610 [QDK07468.1]
GT120 (1): A8714_17470 [QDK08150.1]
GT121 (1): A8714_18760 [QDK08378.1]
GTnc (4): A8714_28060 [QDK10073.1]; A8714_11015 (NfrB) [QDK06999.1]; A8714_09665 [QDK06764.1]; A8714_22190 [QDK09015.1]
CE4+GH153 (1): A8714_07955 (PgaB) [QDK06458.1]
CE8 (1): A8714_09905 [QDK06805.1]
CE9 (2): A8714_21365 [QDK08863.1]; A8714_10440 [QDK06899.1]
CE11 (1): A8714_13575 [QDK07461.1]
CEnc (1): A8714_14635 [QDK10332.1]
CBM34+GH13 (1): A8714_11755 [QDK07140.1]
CBM48+GH13 (2): A8714_19950 [QDK08601.1]; A8714_19945 [QDK08600.1]
CBM50 (4): A8714_01330 [QDK05272.1]; A8714_23555 (NlpD) [QDK09257.1]; A8714_22805 [QDK09122.1]; A8714_23945 [QDK09323.1]